Riboflavin biosynthesis in Megasphaera cerevisiae DSM 20462

Class: Cofactor biosynthesis. Proteins placed by automatic annotation (unreviewed entries).

Sub-pathway: 2-hydroxy-3-oxobutyl phosphate from D-ribulose 5-phosphate
Step 1 of 1: 3,4-dihydroxy-2-butanone-4-phosphate synthase (EC 4.1.99.12); GTP cyclohydrolase II (EC 3.5.4.25). Genes: ribBA (AB840_11155, A0A0J6WVP3)
  D-ribulose 5-phosphate = (2S)-2-hydroxy-3-oxobutyl phosphate + formate + H(+) [RHEA:18457]
  GTP + 4 H2O = 2,5-diamino-6-hydroxy-4-(5-phosphoribosylamino)-pyrimidine + formate + 2 phosphate + 3 H(+) [RHEA:23704]

Sub-pathway: 5-amino-6-(D-ribitylamino)uracil from GTP
Step 2 of 4: diaminohydroxyphosphoribosylaminopyrimidine deaminase (EC 3.5.4.26); 5-amino-6-(5-phosphoribosylamino)uracil reductase (EC 1.1.1.193). Genes: AB840_00610 (A0A0J6WZ70)
  2,5-diamino-6-hydroxy-4-(5-phosphoribosylamino)-pyrimidine + H2O + H(+) = 5-amino-6-(5-phospho-D-ribosylamino)uracil + NH4(+) [RHEA:21868]
  5-amino-6-(5-phospho-D-ribitylamino)uracil + NADP(+) = 5-amino-6-(5-phospho-D-ribosylamino)uracil + NADPH + H(+) [RHEA:17845]

Sub-pathway: riboflavin from 2-hydroxy-3-oxobutyl phosphate and 5-amino-6-(D-ribitylamino)uracil
Step 1 of 2: 6,7-dimethyl-8-ribityllumazine synthase (EC 2.5.1.78). Genes: ribH (AB840_00620, A0A0J6X194)
  (2S)-2-hydroxy-3-oxobutyl phosphate + 5-amino-6-(D-ribitylamino)uracil = 6,7-dimethyl-8-(1-D-ribityl)lumazine + phosphate + 2 H2O + H(+) [RHEA:26152]
